Ergothioneine biosynthesis in Actinacidiphila oryziradicis

Class: Amino-acid biosynthesis. Proteins placed by automatic annotation (unreviewed entries).

Member: glutamate--cysteine ligase (EC 6.3.2.2). Genes: egtA (FCI23_38970, A0A4U0S1X2), egtA (FCI23_30820, A0A4U0SEN3)
  L-cysteine + L-glutamate + ATP = gamma-L-glutamyl-L-cysteine + ADP + phosphate + H(+) [RHEA:13285]
Member: L-histidine N(alpha)-methyltransferase (EC 2.1.1.44). Genes: egtD (FCI23_30835, A0A4U0SB99), egtD (FCI23_40305, A0A4U0SMS9)
  L-histidine + 3 S-adenosyl-L-methionine = hercynine + 3 S-adenosyl-L-homocysteine + 3 H(+) [RHEA:38471]
Member: gamma-glutamyl hercynylcysteine S-oxide synthase (EC 1.14.99.50). Genes: egtB (FCI23_38965, A0A4U0S295), egtB (FCI23_30825, A0A4U0SDB0)
  gamma-L-glutamyl-L-cysteine + hercynine + O2 = gamma-L-glutamyl-hercynylcysteine S-oxide + H2O [RHEA:42672]
Member: gamma-glutamyl hercynylcysteine S-oxide hydrolase (EC 3.5.1.118). Genes: egtC (FCI23_38960, A0A4U0S068), egtC (FCI23_30830, A0A4V5MZ32)
  gamma-L-glutamyl-hercynylcysteine S-oxide + H2O = S-(hercyn-2-yl)-L-cysteine S-oxide + L-glutamate [RHEA:42684]
